Pathway: FoxO signaling pathway - Dermochelys coriacea (leatherback sea turtle)
KEGG pathway dcc04068
Organism: Dermochelys coriacea (leatherback sea turtle) (Eukaryotes > Animals > Reptiles > Testudines)
Projected from a reference pathway through KEGG orthologs, so not all of it need apply to this organism.
Class: Environmental Information Processing > Signal transduction

The forkhead box O (FOXO) family of transcription factors regulates the expression of genes in cellular physiological events including apoptosis, cell-cycle control, glucose metabolism, oxidative stress resistance, and longevity. A central regulatory mechanism of FOXO proteins is phosphorylation by the serine-threonine kinase Akt/protein kinase B (Akt/PKB), downstream of phosphatidylinositol 3-kinase (PI3K), in response to insulin or several growth factors. Phosphorylation at three conserved residues results in the export of FOXO proteins from the nucleus to the cytoplasm, thereby decreasing expression of FOXO target genes. In contrast, the stress-activated c-Jun N-terminal kinase (JNK) and the energy sensing AMP-activated protein kinase (AMPK), upon oxidative and nutrient stress stimuli phosphorylate and activate FoxOs. Aside from PKB, JNK and AMPK, FOXOs are regulated by multiple players through several post-translational modifications, including phosphorylation, but also acetylation, methylation and ubiquitylation.

Interactions and regulation (reference wiring, genes placed by orthology):
- TGFB1/TGFB2/TGFB3 activates TGFBR1/TGFBR2/119863153 [TGFBR2].
- TGFBR1/TGFBR2/119863153 [TGFBR2] activates SMAD3.
- ADP activates STK11.
- STK11 activates PRKAA1 group (PRKAA1, PRKAA2, PRKAB1, PRKAB2, PRKAG1, PRKAG2, PRKAG3) and FOXO1 group (FOXO1, FOXO3, FOXO4, FOXO6) by phosphorylation.
- PRKAA1 group activates FOXO1 group by phosphorylation.
- AMP activates STK11.
- SMAD4/119847714 [SMAD4] activates SMAD3.
- MAPK10/MAPK8/MAPK9 activates FOXO1 group by phosphorylation.
- STK4 activates FOXO1 group by phosphorylation.
- NLK inhibits FOXO1 group by phosphorylation.
- IGF1 activates IGF1R.
- IGF1R activates IRS1/IRS2/IRS4.
- IRS1/IRS2/IRS4 activates PIK3CD group (PIK3CD, PIK3CA, PIK3CB, PIK3R2, PIK3R1, 119859766 [PIK3R1_2_3]).
- PIK3CD group activates Phosphatidylinositol-3,4,5-trisphosphate.
- Phosphatidylinositol-3,4,5-trisphosphate activates PDPK1.
- PDPK1 activates CHUK/IKBKB, AKT2/AKT3/AKT1 and SGK1/SGK2/119851598 [SGK3] by phosphorylation.
- SGK1/SGK2/119851598 [SGK3] inhibits FOXO1 group by phosphorylation.
- AKT2/AKT3/AKT1 activates CHUK/IKBKB by phosphorylation.
- AKT2/AKT3/AKT1 inhibits FOXO1 group by phosphorylation.
- CHUK/IKBKB inhibits FOXO1 group by phosphorylation.
- CHUK/IKBKB inhibits PTEN.
- PTEN inhibits Phosphatidylinositol-3,4,5-trisphosphate by dephosphorylation.
- 119857525 [INS] activates INSR.
- INSR activates IRS1/IRS2/IRS4.
- SETD7 inhibits FOXO1 group by methylation.
- L-Glutamate activates GRM1.
- GRM1 binds HOMER3 group (HOMER3, HOMER1, HOMER2, 119848248 [HOMER]) and AGAP2.
- HOMER3 group indirectly activates PIK3CD group.
- AGAP2 indirectly activates PIK3CD group.
- IL6 indirectly activates STAT3.
- STAT3 activates FOXO1 group.
- IL10 indirectly activates STAT3.
- CSNK1E activates FOXO1 group by phosphorylation.
- MAPK14 group (MAPK14, MAPK13, MAPK12, MAPK11) activates FOXO1 group by phosphorylation.
- CDK2 inhibits FOXO1 group by phosphorylation.
- PRMT1 activates FOXO1 group by methylation.
- USP7 inhibits FOXO1 group.
- FOXO1 group induces expression of CCNB1/CCNB2/CCNB3, CCND1/CCND2, CCNG2, CDKN2B/119856231 [CDKN2B], CDKN2D, CDKN1A/119858218 [CDKN1A], RBL2, PLK1 group (PLK1, PLK2, PLK3, PLK4), GADD45B/GADD45G/GADD45A, FASLG, BCL2L11, TNFSF10, BCL6, BNIP3, ATG12, GABARAPL2/119841348 [GABARAP], CAT, SOD2, ATM, PCK1, G6PC3 group (G6PC3, G6PC2, 119848915 [G6PC], 119849051 [G6PC]), IL7R, KLF2, S1PR1/S1PR4, RAG1/RAG2, FBXO32/FBXO25 and DEPP1.
- EGF activates EGFR.
- EGFR activates GRB2.
- GRB2 activates SOS1/SOS2.
- SOS1/SOS2 activates HRAS group (HRAS, KRAS, NRAS, 119847080 [KRAS]).
- HRAS group activates BRAF/RAF1/ARAF.
- BRAF/RAF1/ARAF activates MAP2K1/MAP2K2 by phosphorylation.
- MAP2K1/MAP2K2 activates MAPK1/119857894 [ERK] by phosphorylation.
- MAPK1/119857894 [ERK] inhibits FOXO1 group by phosphorylation.

Genes:
- PIK3CD (119845209): phosphatidylinositol 4,5-bisphosphate 3-kinase catalytic subunit delta isoform isoform X1 [K00922; EC 2.7.1.153]
- PIK3CA (119861084): phosphatidylinositol 4,5-bisphosphate 3-kinase catalytic subunit alpha isoform isoform X1 [K00922; EC 2.7.1.153]
- PIK3CB (119861295): phosphatidylinositol 4,5-bisphosphate 3-kinase catalytic subunit beta isoform isoform X1 [K00922; EC 2.7.1.153]
- 119848915: glucose-6-phosphatase catalytic subunit 1-like [K01084; EC 3.1.3.9]
- 119849051: glucose-6-phosphatase catalytic subunit 1-like isoform X1 [K01084; EC 3.1.3.9]
- G6PC3 (119849112): glucose-6-phosphatase 3 isoform X1 [K01084; EC 3.1.3.9]
- G6PC2 (119863388): glucose-6-phosphatase 2 [K01084; EC 3.1.3.9]
- PTEN (119859041): phosphatidylinositol 3,4,5-trisphosphate 3-phosphatase and dual-specificity protein phosphatase PTEN isoform X1 [K01110; EC 3.1.3.16, 3.1.3.48, 3.1.3.67]
- PCK1 (119841991): phosphoenolpyruvate carboxykinase, cytosolic [GTP] [K01596; EC 4.1.1.32]
- CDK2 (119845683): cyclin-dependent kinase 2 [K02206; EC 2.7.11.22]
- PIK3R2 (119848340): phosphatidylinositol 3-kinase regulatory subunit beta isoform X1 [K02649]
- PIK3R1 (119855572): phosphatidylinositol 3-kinase regulatory subunit alpha isoform X1 [K02649]
- 119859766: phosphoinositide-3-kinase regulatory subunit alpha/beta/delta [K02649]
- HRAS (119857099): GTPase HRas [K02833]
- SOS1 (119853924): son of sevenless homolog 1 isoform X1 [K03099]
- SOS2 (119857021): son of sevenless homolog 2 isoform X1 [K03099]
- CAT (119857809): catalase [K03781; EC 1.11.1.6]
- SKP2 (119855800): S-phase kinase-associated protein 2 isoform X1 [K03875]
- S1PR1 (119860781): sphingosine 1-phosphate receptor 1 [K04288]
- S1PR4 (119848329): sphingosine 1-phosphate receptor 4 [K04293]
- EGF (119855290): pro-epidermal growth factor isoform X1 [K04357]
- EGFR (119851699): epidermal growth factor receptor isoform X1 [K04361; EC 2.7.10.1]
- GRB2 (119842878): growth factor receptor-bound protein 2 isoform X1 [K04364]
- BRAF (119849953): serine/threonine-protein kinase B-raf isoform X3 [K04365; EC 2.7.11.1]
- RAF1 (119858193): RAF proto-oncogene serine/threonine-protein kinase isoform X1 [K04366; EC 2.7.11.1]
- MAP2K1 (119862496): dual specificity mitogen-activated protein kinase kinase 1 isoform X1 [K04368; EC 2.7.12.2]
- MAP2K2 (119848307): dual specificity mitogen-activated protein kinase kinase 2 [K04369; EC 2.7.12.2]
- MAPK1 (119843641): LOW QUALITY PROTEIN: mitogen-activated protein kinase 1 [K04371; EC 2.7.11.24]
- 119857894: mitogen-activated protein kinase 1-like [K04371; EC 2.7.11.24]
- TGFBR2 (119851479): TGF-beta receptor type-2 isoform X1 [K04388; EC 2.7.11.30]
- 119863153: LOW QUALITY PROTEIN: TGF-beta receptor type-2-like [K04388; EC 2.7.11.30]
- FASLG (119860555): tumor necrosis factor ligand superfamily member 6 [K04389]
- GADD45B (119848502): growth arrest and DNA damage-inducible protein GADD45 beta [K04402]
- GADD45G (119855877): growth arrest and DNA damage-inducible protein GADD45 gamma [K04402]
- GADD45A (119860113): growth arrest and DNA damage-inducible protein GADD45 alpha isoform X1 [K04402]
- STK4 (119841823): serine/threonine-protein kinase 4 [K04411]
- MAPK10 (119854416): mitogen-activated protein kinase 10 isoform X6 [K04440; EC 2.7.11.24]
- MAPK8 (119858546): mitogen-activated protein kinase 8 isoform X1 [K04440; EC 2.7.11.24]
- MAPK9 (119859742): mitogen-activated protein kinase 9 isoform X2 [K04440; EC 2.7.11.24]
- MAPK14 (119846308): mitogen-activated protein kinase 14 isoform X1 [K04441; EC 2.7.11.24]
- MAPK13 (119846510): mitogen-activated protein kinase 13 isoform X1 [K04441; EC 2.7.11.24]
- MAPK12 (119852713): mitogen-activated protein kinase 12 isoform X1 [K04441; EC 2.7.11.24]
- MAPK11 (119852721): LOW QUALITY PROTEIN: mitogen-activated protein kinase 11 [K04441; EC 2.7.11.24]
- AKT2 (119847363): RAC-beta serine/threonine-protein kinase [K04456; EC 2.7.11.1]
- AKT3 (119853376): RAC-gamma serine/threonine-protein kinase isoform X1 [K04456; EC 2.7.11.1]
- AKT1 (119856834): RAC-alpha serine/threonine-protein kinase isoform X1 [K04456; EC 2.7.11.1]
- CHUK (119858630): inhibitor of nuclear factor kappa-B kinase subunit alpha [K04467; EC 2.7.11.10]
- NLK (119844563): serine/threonine-protein kinase NLK isoform X1 [K04468; EC 2.7.11.24]
- 119849916: histone acetyltransferase p300 isoform X1 [K04498; EC 2.3.1.48]
- CREBBP (119863092): CREB-binding protein isoform X1 [K04498; EC 2.3.1.48]
- 119847714: mothers against decapentaplegic homolog 4 [K04501]
- SMAD4 (119855666): mothers against decapentaplegic homolog 4 [K04501]
- CCND1 (119858104): G1/S-specific cyclin-D1 [K04503]
- 119857525: insulin-like [K04526]
- INSR (119848198): LOW QUALITY PROTEIN: insulin receptor [K04527; EC 2.7.10.1]
- SOD2 (119853546): superoxide dismutase [Mn], mitochondrial isoform X1 [K04564; EC 1.15.1.1]
- GRM1 (119853891): metabotropic glutamate receptor 1 isoform X1 [K04603]
- TGFBR1 (119850901): TGF-beta receptor type-1 isoform X1 [K04674; EC 2.7.11.30]
- CDKN2B (119855564): cyclin-dependent kinase inhibitor 2B [K04685]
- 119856231: cyclin-dependent kinase inhibitor 2B [K04685]
- STAT3 (119848948): signal transducer and activator of transcription 3 isoform X2 [K04692]
- TNFSF10 (119861691): tumor necrosis factor ligand superfamily member 10 [K04721]
- ATM (119860957): LOW QUALITY PROTEIN: serine-protein kinase ATM [K04728; EC 2.7.11.1]
- IL7R (119856381): interleukin 7 receptor [K05072]
- IGF1R (119862152): LOW QUALITY PROTEIN: insulin-like growth factor 1 receptor [K05087; EC 2.7.10.1]
- IL6 (119851076): interleukin-6 [K05405]
- IL10 (119846430): interleukin 10 [K05443]
- IGF1 (119863689): insulin-like growth factor I [K05459]
- CCNB1 (119855475): G2/mitotic-specific cyclin-B1 [K05868]
- PDPK1 (119863008): 3-phosphoinositide-dependent protein kinase 1 isoform X3 [K06276; EC 2.7.11.1]
- CDKN2D (119845867): cyclin-dependent kinase inhibitor 2D [K06623]
- CDKN1A (119846253): cyclin-dependent kinase inhibitor 1A [K06625]
- 119858218: cyclin-dependent kinase inhibitor 1A [K06625]
- PLK1 (119863022): serine/threonine-protein kinase PLK1 [K06631; EC 2.7.11.21]
- MDM2 (119845581): E3 ubiquitin-protein ligase Mdm2 isoform X1 [K06643; EC 2.3.2.27]
- IRS2 (119849243): insulin receptor substrate 2 [K07187]
- IRS4 (119861304): insulin receptor substrate 2 [K07187]
- SLC2A4 (119849329): MFS transporter, SP family, solute carrier family 2 (facilitated glucose transporter), member 4 [K07191]
- PRKAA1 (119855791): 5'-AMP-activated protein kinase catalytic subunit alpha-1 isoform X1 [K07198; EC 2.7.11.31]
- PRKAA2 (119860739): 5'-AMP-activated protein kinase catalytic subunit alpha-2 [K07198; EC 2.7.11.31]
- PRKAB1 (119843979): 5'-AMP-activated protein kinase, regulatory beta subunit [K07199]
- PRKAB2 (119860646): 5'-AMP-activated protein kinase, regulatory beta subunit [K07199]
- PRKAG1 (119845772): 5'-AMP-activated protein kinase, regulatory gamma subunit [K07200]
- PRKAG2 (119850745): 5'-AMP-activated protein kinase, regulatory gamma subunit [K07200]
- PRKAG3 (119863429): 5'-AMP-activated protein kinase, regulatory gamma subunit [K07200]
- FOXO1 (119854489): forkhead box protein O1 [K07201]
- IKBKB (119848740): inhibitor of nuclear factor kappa-B kinase subunit beta isoform X3 [K07209; EC 2.7.11.10]
- STK11 (119848491): serine/threonine-protein kinase STK11 isoform X1 [K07298; EC 2.7.11.1]
- 119847080: GTPase HRas-like [K07827]
- KRAS (119854719): GTPase KRas isoform X1 [K07827]
- NRAS (119846218): GTPase NRas [K07828]
- ATG12 (119855746): ubiquitin-like protein ATG12 [K08336]
- GABARAPL2 (119841248): gamma-aminobutyric acid receptor-associated protein-like 2 isoform X1 [K08341]
- 119841348: gamma-aminobutyric acid receptor-associated protein-like 1 [K08341]
- ARAF (119847238): serine/threonine-protein kinase A-Raf [K08845; EC 2.7.11.1]
- PLK2 (119856298): serine/threonine-protein kinase PLK2 [K08861; EC 2.7.11.21]
- PLK3 (119860640): serine/threonine-protein kinase PLK3 [K08862; EC 2.7.11.21]
- PLK4 (119854285): serine/threonine-protein kinase PLK4 isoform X2 [K08863; EC 2.7.11.21]
- CSNK1E (119861437): casein kinase I [K08960; EC 2.7.11.1]
- FOXG1 (119858122): forkhead box protein G1 [K09385]
- FOXO3 (119852801): forkhead box protein O3 [K09408]
- CCNG2 (119855203): cyclin G2 [K10146]
- CCND2 (119859464): G1/S-specific cyclin-D2 [K10151]
- FBXO32 (119850438): F-box only protein 32 [K10305]
- FBXO25 (119853094): F-box only protein 25 isoform X2 [K10305]
- RAG1 (119857312): V(D)J recombination-activating protein 1 [K10628; EC 2.3.2.27]
- RAG2 (119857679): recombination-activating protein 2 [K10988]
- SIRT1 (119858886): NAD-dependent protein deacetylase sirtuin-1 isoform X2 [K11411; EC 2.3.1.286]
- SETD7 (119854462): histone-lysine N-methyltransferase SETD7 [K11431; EC 2.1.1.364]
- PRMT1 (119847167): protein arginine N-methyltransferase 1 isoform X2 [K11434; EC 2.1.1.319]
- USP7 (119862225): ubiquitin carboxyl-terminal hydrolase 7 isoform X1 [K11838; EC 3.4.19.12]
- FOXO4 (119861138): forkhead box protein O4 [K12358]
- SGK1 (119854098): serine/threonine-protein kinase Sgk1 isoform X1 [K13302; EC 2.7.11.1]
- SGK2 (119842373): serine/threonine-protein kinase Sgk2 isoform X1 [K13303; EC 2.7.11.1]
- 119851598: serine/threonine-protein kinase Sgk3 isoform X1 [K13304; EC 2.7.11.1]
- TGFB1 (119847152): LOW QUALITY PROTEIN: transforming growth factor beta-1 proprotein [K13375]
- TGFB2 (119854030): transforming growth factor beta-2 proprotein [K13376]
- TGFB3 (119857859): transforming growth factor beta-3 proprotein isoform X2 [K13377]
- 119848248: homer [K15010]
- HOMER3 (119848249): homer [K15010]
- HOMER1 (119856213): homer [K15010]
- HOMER2 (119863030): homer [K15010]
- BNIP3 (119858425): BCL2/adenovirus E1B 19 kDa protein-interacting protein 3 [K15464]
- BCL6 (119861545): B-cell lymphoma 6 protein isoform X1 [K15618]
- IRS1 (119861884): insulin receptor substrate 1 [K16172]
- RBL2 (119841275): retinoblastoma-like protein 2 isoform X1 [K16332]
- BCL2L11 (119853240): Bcl-2-like protein 11 [K16341]
- KLF2 (119848207): Krueppel-like factor 2 [K17845]
- FOXO6 (119845565): forkhead box protein O6 [K17847]
- AGAP2 (119846109): arf-GAP with GTPase, ANK repeat and PH domain-containing protein 2 isoform X1 [K17848]
- CCNB2 (119863023): G2/mitotic-specific cyclin-B2 [K21770]
- CCNB3 (119861340): G2/mitotic-specific cyclin-B3 [K21771]
- SMAD3 (119862604): mothers against decapentaplegic homolog 3 [K23605]
- DEPP1 (119859096): protein DEPP1 [K27679]
